Organism: Populus trichocarpa
Source: MapMan bin assignment (PLAZA 5.0)

Subgroup 1 (1):
- LOC7492120 (protein GRIP)

Subgroup 2 (1):
LOC7484710

Subgroup 3 (2):
- LOC18100461 (golgin candidate 1-like)
- LOC7461558 (golgin candidate 1)

Subgroup 4 (1):
- LOC7474820 (golgin candidate 2)

Subgroup 5 (2):
LOC7457368 LOC7492739

Subgroup 6 (2):
- LOC7478402 (golgin candidate 5)
- LOC7470564 (golgin candidate 5)

Subgroup 7 (1):
- LOC7467647 (golgin candidate 6)

MapMan bin: Vesicle trafficking > post-Golgi trafficking > vesicle tethering > Golgin-mediated tethering
Identifier: 22.3.4.10
Parent bin: Vesicle trafficking > post-Golgi trafficking > vesicle tethering
Child terms with annotated genes: Vesicle trafficking > post-Golgi trafficking > vesicle tethering > Golgin-mediated tethering > golgin (GRIP) (1); Vesicle trafficking > post-Golgi trafficking > vesicle tethering > Golgin-mediated tethering > golgin (CASP) (1); Vesicle trafficking > post-Golgi trafficking > vesicle tethering > Golgin-mediated tethering > golgin (GC1) (2); Vesicle trafficking > post-Golgi trafficking > vesicle tethering > Golgin-mediated tethering > golgin (GC2) (1); Vesicle trafficking > post-Golgi trafficking > vesicle tethering > Golgin-mediated tethering > golgin (GC3/GC4) (2); Vesicle trafficking > post-Golgi trafficking > vesicle tethering > Golgin-mediated tethering > golgin (GC5/TMF) (2); Vesicle trafficking > post-Golgi trafficking > vesicle tethering > Golgin-mediated tethering > golgin (GC6) (1)
